LPS O-antigen biosynthesis in Budvicia aquatica

Class: Bacterial outer membrane biogenesis. Proteins placed by automatic annotation (unreviewed entries).

Member: UDP-N-acetylglucosamine--undecaprenyl-phosphate N-acetylglucosaminephosphotransferase (EC 2.7.8.33). Genes: wecA (CRN84_03110, A0A2C6BW72)
  di-trans,octa-cis-undecaprenyl phosphate + UDP-N-acetyl-alpha-D-glucosamine = N-acetyl-alpha-D-glucosaminyl-di-trans,octa-cis-undecaprenyl diphosphate + UMP [RHEA:28090]
